Organism: Pontibacillus chungwhensis BH030062. Proteins placed by automatic annotation (unreviewed entries).

Sub-pathway: UDP-N-acetyl-alpha-D-glucosamine from N-acetyl-alpha-D-glucosamine 1-phosphate
Step 1 of 1: UDP-N-acetylglucosamine diphosphorylase (EC 2.7.7.23); glucosamine-1-phosphate N-acetyltransferase (EC 2.3.1.157). Genes: glmU (N780_09765, A0A0A2UPR4)
  N-acetyl-alpha-D-glucosamine 1-phosphate + UTP + H(+) = UDP-N-acetyl-alpha-D-glucosamine + diphosphate [RHEA:13509]
  alpha-D-glucosamine 1-phosphate + acetyl-CoA = N-acetyl-alpha-D-glucosamine 1-phosphate + CoA + H(+) [RHEA:13725]

Pathway: UDP-N-acetyl-alpha-D-glucosamine biosynthesis (nucleotide-sugar biosynthesis) in Pontibacillus chungwhensis BH030062.
